One subsystem of EMBL GEMs Acetobacter aceti TMW2 1153, a genome-scale metabolic model of Acetobacter aceti TMW2 1153: 3 reactions and 1 gene.
The model file names no subsystems; reactions are grouped by the subsystem or pathway that their identifiers have in BiGG, VMH, KEGG or MetaCyc, so a group may be only a fragment of its pathway.

1. Deoxyadenosine kinase, EC 2.7.1.76
   ATP + Deoxyadenosine => ADP + DAMP + H+  (cytosol)

2. Deoxyguanosine kinase, EC 2.7.1.113, 2.7.1.145, 2.7.1.74
   ATP + Deoxyguanosine => ADP + DGMP + H+  (cytosol)

3. Gnnuc, EC 3.2.2.8
   Guanosine + H2O => Guanine + D-Ribose  (cytosol)
   Genes: WP_077811468.1

Subsystem: Purine metabolism